# Ribosome - Anastrepha obliqua (West Indian fruit fly) (part 1 of 2)
KEGG pathway aoq03010
Organism: Anastrepha obliqua (West Indian fruit fly) (Eukaryotes > Animals > Insects > Diptera)
Genes are placed on KEGG's reference pathway by orthology. The organism may not use every step.
Only part of this genome's gene assignments is listed here.
Class: Genetic Information Processing > Translation

Genes:
- 129251045: small subunit 18S ribosomal RNA [K01979]
- 129251046: small subunit 18S ribosomal RNA [K01979]
- 129251047: small subunit 18S ribosomal RNA [K01979]
- 129251049: small subunit 18S ribosomal RNA [K01979]
- 129251050: small subunit 18S ribosomal RNA [K01979]
- 129251051: small subunit 18S ribosomal RNA [K01979]
- 129251053: small subunit 18S ribosomal RNA [K01979]
- 129251054: small subunit 18S ribosomal RNA [K01979]
- 129251055: small subunit 18S ribosomal RNA [K01979]
- 129251056: small subunit 18S ribosomal RNA [K01979]
- 129251057: small subunit 18S ribosomal RNA [K01979]
- 129251058: small subunit 18S ribosomal RNA [K01979]
- 129251059: small subunit 18S ribosomal RNA [K01979]
- 129251060: small subunit 18S ribosomal RNA [K01979]
- 129251061: small subunit 18S ribosomal RNA [K01979]
- 129251062: small subunit 18S ribosomal RNA [K01979]
- 129251065: small subunit 18S ribosomal RNA [K01979]
- 129251066: small subunit 18S ribosomal RNA [K01979]
- 129251067: small subunit 18S ribosomal RNA [K01979]
- 129251068: small subunit 18S ribosomal RNA [K01979]
- 129251069: small subunit 18S ribosomal RNA [K01979]
- 129251070: small subunit 18S ribosomal RNA [K01979]
- 129251071: small subunit 18S ribosomal RNA [K01979]
- 129251412: small subunit 18S ribosomal RNA [K01979]
- 129251413: small subunit 18S ribosomal RNA [K01979]
- 129251414: small subunit 18S ribosomal RNA [K01979]
- 129251415: small subunit 18S ribosomal RNA [K01979]
- 129251416: small subunit 18S ribosomal RNA [K01979]
- 129251417: small subunit 18S ribosomal RNA [K01979]
- 129251418: small subunit 18S ribosomal RNA [K01979]
- 129251420: small subunit 18S ribosomal RNA [K01979]
- 129251439: small subunit 18S ribosomal RNA [K01979]
- 129251440: small subunit 18S ribosomal RNA [K01979]
- 129251519: small subunit 18S ribosomal RNA [K01979]
- 129251520: small subunit 18S ribosomal RNA [K01979]
- 129251521: small subunit 18S ribosomal RNA [K01979]
- 129251522: small subunit 18S ribosomal RNA [K01979]
- 129251523: small subunit 18S ribosomal RNA [K01979]
- 129251524: small subunit 18S ribosomal RNA [K01979]
- 129251525: small subunit 18S ribosomal RNA [K01979]
- 129251527: small subunit 18S ribosomal RNA [K01979]
- 129251529: small subunit 18S ribosomal RNA [K01979]
- 129251530: small subunit 18S ribosomal RNA [K01979]
- 129251531: small subunit 18S ribosomal RNA [K01979]
- 129251532: small subunit 18S ribosomal RNA [K01979]
- 129251533: small subunit 18S ribosomal RNA [K01979]
- 129251534: small subunit 18S ribosomal RNA [K01979]
- 129251535: small subunit 18S ribosomal RNA [K01979]
- 129251536: small subunit 18S ribosomal RNA [K01979]
- 129251537: small subunit 18S ribosomal RNA [K01979]
- 129251539: small subunit 18S ribosomal RNA [K01979]
- 129251557: small subunit 18S ribosomal RNA [K01979]
- 129251558: small subunit 18S ribosomal RNA [K01979]
- 129251565: small subunit 18S ribosomal RNA [K01979]
- 129251567: small subunit 18S ribosomal RNA [K01979]
- 129251568: small subunit 18S ribosomal RNA [K01979]
- 129251569: small subunit 18S ribosomal RNA [K01979]
- 129251577: small subunit 18S ribosomal RNA [K01979]
- 129251583: small subunit 18S ribosomal RNA [K01979]
- 129251584: small subunit 18S ribosomal RNA [K01979]
- 129251585: small subunit 18S ribosomal RNA [K01979]
- 129251587: small subunit 18S ribosomal RNA [K01979]
- 129251588: small subunit 18S ribosomal RNA [K01979]
- 129251589: small subunit 18S ribosomal RNA [K01979]
- 129251591: small subunit 18S ribosomal RNA [K01979]
- 129251592: small subunit 18S ribosomal RNA [K01979]
- 129251593: small subunit 18S ribosomal RNA [K01979]
- 129251606: small subunit 18S ribosomal RNA [K01979]
- 129251613: small subunit 18S ribosomal RNA [K01979]
- 129251614: small subunit 18S ribosomal RNA [K01979]
- 129251620: small subunit 18S ribosomal RNA [K01979]
- 129251621: small subunit 18S ribosomal RNA [K01979]
- 129251622: small subunit 18S ribosomal RNA [K01979]
- 129251624: small subunit 18S ribosomal RNA [K01979]
- 129251625: small subunit 18S ribosomal RNA [K01979]
- 129251626: small subunit 18S ribosomal RNA [K01979]
- 129251628: small subunit 18S ribosomal RNA [K01979]
- 129251630: small subunit 18S ribosomal RNA [K01979]
- 129251631: small subunit 18S ribosomal RNA [K01979]
- 129251650: small subunit 18S ribosomal RNA [K01979]
- 129251651: small subunit 18S ribosomal RNA [K01979]
- 129251652: small subunit 18S ribosomal RNA [K01979]
- 129251653: small subunit 18S ribosomal RNA [K01979]
- 129251654: small subunit 18S ribosomal RNA [K01979]
- 129251655: small subunit 18S ribosomal RNA [K01979]
- 129251657: small subunit 18S ribosomal RNA [K01979]
- 129251658: small subunit 18S ribosomal RNA [K01979]
- 129251659: small subunit 18S ribosomal RNA [K01979]
- 129251700: small subunit 18S ribosomal RNA [K01979]
- 129251701: small subunit 18S ribosomal RNA [K01979]
- 129251702: small subunit 18S ribosomal RNA [K01979]
- 129251704: small subunit 18S ribosomal RNA [K01979]
- 129251705: small subunit 18S ribosomal RNA [K01979]
- 129251707: small subunit 18S ribosomal RNA [K01979]
- 129251708: small subunit 18S ribosomal RNA [K01979]
- 129251709: small subunit 18S ribosomal RNA [K01979]
- 129251710: small subunit 18S ribosomal RNA [K01979]
- 129251711: small subunit 18S ribosomal RNA [K01979]
- 129251712: small subunit 18S ribosomal RNA [K01979]
- 129251713: small subunit 18S ribosomal RNA [K01979]
- 129251714: small subunit 18S ribosomal RNA [K01979]
- 129251715: small subunit 18S ribosomal RNA [K01979]
- 129251716: small subunit 18S ribosomal RNA [K01979]
- 129251718: small subunit 18S ribosomal RNA [K01979]
- 129251720: small subunit 18S ribosomal RNA [K01979]
- 129251721: small subunit 18S ribosomal RNA [K01979]
- 129251722: small subunit 18S ribosomal RNA [K01979]
- 129251723: small subunit 18S ribosomal RNA [K01979]
- 129251737: small subunit 18S ribosomal RNA [K01979]
- 129251738: small subunit 18S ribosomal RNA [K01979]
- 129251739: small subunit 18S ribosomal RNA [K01979]
- 129251740: small subunit 18S ribosomal RNA [K01979]
- 129251741: small subunit 18S ribosomal RNA [K01979]
- 129251752: small subunit 18S ribosomal RNA [K01979]
- 129251753: small subunit 18S ribosomal RNA [K01979]
- 129251754: small subunit 18S ribosomal RNA [K01979]
- 129251762: small subunit 18S ribosomal RNA [K01979]
- 129251776: small subunit 18S ribosomal RNA [K01979]
- 129251778: small subunit 18S ribosomal RNA [K01979]
- 129251779: small subunit 18S ribosomal RNA [K01979]
- 129251780: small subunit 18S ribosomal RNA [K01979]
- 129251781: small subunit 18S ribosomal RNA [K01979]
- 129251782: small subunit 18S ribosomal RNA [K01979]
- 129251784: small subunit 18S ribosomal RNA [K01979]
- 129251785: small subunit 18S ribosomal RNA [K01979]
- 129251786: small subunit 18S ribosomal RNA [K01979]
- 129251787: small subunit 18S ribosomal RNA [K01979]
- 129251789: small subunit 18S ribosomal RNA [K01979]
- 129251790: small subunit 18S ribosomal RNA [K01979]
- 129251791: small subunit 18S ribosomal RNA [K01979]
- 129251792: small subunit 18S ribosomal RNA [K01979]
- 129251793: small subunit 18S ribosomal RNA [K01979]
- 129251813: small subunit 18S ribosomal RNA [K01979]
- 129251814: small subunit 18S ribosomal RNA [K01979]
- 129251823: small subunit 18S ribosomal RNA [K01979]
- 129251825: small subunit 18S ribosomal RNA [K01979]
- 129251826: small subunit 18S ribosomal RNA [K01979]
- 129251827: small subunit 18S ribosomal RNA [K01979]
- 129251828: small subunit 18S ribosomal RNA [K01979]
- 129251840: small subunit 18S ribosomal RNA [K01979]
- 129251841: small subunit 18S ribosomal RNA [K01979]
- 129251842: small subunit 18S ribosomal RNA [K01979]
- 129251843: small subunit 18S ribosomal RNA [K01979]
- 129251844: small subunit 18S ribosomal RNA [K01979]
- 129251845: small subunit 18S ribosomal RNA [K01979]
- 129251857: small subunit 18S ribosomal RNA [K01979]
- 129251858: small subunit 18S ribosomal RNA [K01979]
- 129251859: small subunit 18S ribosomal RNA [K01979]
- 129251860: small subunit 18S ribosomal RNA [K01979]
- 129251861: small subunit 18S ribosomal RNA [K01979]
- 129251873: small subunit 18S ribosomal RNA [K01979]
- 129251878: small subunit 18S ribosomal RNA [K01979]
- 129251879: small subunit 18S ribosomal RNA [K01979]
- 129251882: small subunit 18S ribosomal RNA [K01979]
- 129251884: small subunit 18S ribosomal RNA [K01979]
- 129251892: small subunit 18S ribosomal RNA [K01979]
- 129251893: small subunit 18S ribosomal RNA [K01979]
- 129251898: small subunit 18S ribosomal RNA [K01979]
- 129251900: small subunit 18S ribosomal RNA [K01979]
- 129251901: small subunit 18S ribosomal RNA [K01979]
- 129251902: small subunit 18S ribosomal RNA [K01979]
- 129251903: small subunit 18S ribosomal RNA [K01979]
- 129251904: small subunit 18S ribosomal RNA [K01979]
- 129251905: small subunit 18S ribosomal RNA [K01979]
- 129251907: small subunit 18S ribosomal RNA [K01979]
- 129251945: small subunit 18S ribosomal RNA [K01979]
- 129251946: small subunit 18S ribosomal RNA [K01979]
- 129251950: small subunit 18S ribosomal RNA [K01979]
- 129251951: small subunit 18S ribosomal RNA [K01979]
- 129251955: small subunit 18S ribosomal RNA [K01979]
- 129251957: small subunit 18S ribosomal RNA [K01979]
- 129251963: small subunit 18S ribosomal RNA [K01979]
- 129251964: small subunit 18S ribosomal RNA [K01979]
- 129251985: small subunit 18S ribosomal RNA [K01979]
- 129251986: small subunit 18S ribosomal RNA [K01979]
- 129251987: small subunit 18S ribosomal RNA [K01979]
- 129251989: small subunit 18S ribosomal RNA [K01979]
- 129251990: small subunit 18S ribosomal RNA [K01979]
- 129251991: small subunit 18S ribosomal RNA [K01979]
- 129251992: small subunit 18S ribosomal RNA [K01979]
- 129251994: small subunit 18S ribosomal RNA [K01979]
- 129251995: small subunit 18S ribosomal RNA [K01979]
- 129251996: small subunit 18S ribosomal RNA [K01979]
- 129251997: small subunit 18S ribosomal RNA [K01979]
- 129251998: small subunit 18S ribosomal RNA [K01979]
- 129251999: small subunit 18S ribosomal RNA [K01979]
- 129252000: small subunit 18S ribosomal RNA [K01979]
- 129252001: small subunit 18S ribosomal RNA [K01979]
- 129252002: small subunit 18S ribosomal RNA [K01979]
- 129252003: small subunit 18S ribosomal RNA [K01979]
- 129252035: small subunit 18S ribosomal RNA [K01979]
- 129252037: small subunit 18S ribosomal RNA [K01979]
- 129252038: small subunit 18S ribosomal RNA [K01979]
- 129252039: small subunit 18S ribosomal RNA [K01979]
- 129252040: small subunit 18S ribosomal RNA [K01979]
- 129252041: small subunit 18S ribosomal RNA [K01979]
- 129252042: small subunit 18S ribosomal RNA [K01979]
- 129252043: small subunit 18S ribosomal RNA [K01979]
- 129252044: small subunit 18S ribosomal RNA [K01979]
- 129252045: small subunit 18S ribosomal RNA [K01979]
- 129252047: small subunit 18S ribosomal RNA [K01979]
- 129252048: small subunit 18S ribosomal RNA [K01979]
- 129252049: small subunit 18S ribosomal RNA [K01979]
- 129252050: small subunit 18S ribosomal RNA [K01979]
- 129252072: small subunit 18S ribosomal RNA [K01979]
- 129252077: small subunit 18S ribosomal RNA [K01979]
- 129252078: small subunit 18S ribosomal RNA [K01979]
- 129252079: small subunit 18S ribosomal RNA [K01979]
- 129252080: small subunit 18S ribosomal RNA [K01979]
- 129252081: small subunit 18S ribosomal RNA [K01979]
- 129252099: small subunit 18S ribosomal RNA [K01979]
- 129252100: small subunit 18S ribosomal RNA [K01979]
- 129252101: small subunit 18S ribosomal RNA [K01979]
- 129252102: small subunit 18S ribosomal RNA [K01979]
- 129252103: small subunit 18S ribosomal RNA [K01979]
- 129252105: small subunit 18S ribosomal RNA [K01979]
- 129252106: small subunit 18S ribosomal RNA [K01979]
- 129252107: small subunit 18S ribosomal RNA [K01979]
- 129252108: small subunit 18S ribosomal RNA [K01979]
- 129252109: small subunit 18S ribosomal RNA [K01979]
- 129252128: small subunit 18S ribosomal RNA [K01979]
- 129252129: small subunit 18S ribosomal RNA [K01979]
- 129252130: small subunit 18S ribosomal RNA [K01979]
- 129252131: small subunit 18S ribosomal RNA [K01979]
- 129252132: small subunit 18S ribosomal RNA [K01979]
- 129252133: small subunit 18S ribosomal RNA [K01979]
- 129252134: small subunit 18S ribosomal RNA [K01979]
- 129252136: small subunit 18S ribosomal RNA [K01979]
- 129252137: small subunit 18S ribosomal RNA [K01979]
- 129252158: small subunit 18S ribosomal RNA [K01979]
- 129252159: small subunit 18S ribosomal RNA [K01979]
- 129252160: small subunit 18S ribosomal RNA [K01979]
- 129252162: small subunit 18S ribosomal RNA [K01979]
- 129252163: small subunit 18S ribosomal RNA [K01979]
- 129252164: small subunit 18S ribosomal RNA [K01979]
- 129252165: small subunit 18S ribosomal RNA [K01979]
- 129252166: small subunit 18S ribosomal RNA [K01979]
- 129252167: small subunit 18S ribosomal RNA [K01979]
- 129252168: small subunit 18S ribosomal RNA [K01979]
- 129252169: small subunit 18S ribosomal RNA [K01979]
- 129252170: small subunit 18S ribosomal RNA [K01979]
- 129252191: small subunit 18S ribosomal RNA [K01979]
- 129252192: small subunit 18S ribosomal RNA [K01979]
- 129252197: small subunit 18S ribosomal RNA [K01979]
- 129252198: small subunit 18S ribosomal RNA [K01979]
- 129252199: small subunit 18S ribosomal RNA [K01979]
- 129252200: small subunit 18S ribosomal RNA [K01979]
- 129252201: small subunit 18S ribosomal RNA [K01979]
- 129252202: small subunit 18S ribosomal RNA [K01979]
- 129252224: small subunit 18S ribosomal RNA [K01979]
- 129252225: small subunit 18S ribosomal RNA [K01979]
- 129252227: small subunit 18S ribosomal RNA [K01979]
- 129252228: small subunit 18S ribosomal RNA [K01979]
- 129252229: small subunit 18S ribosomal RNA [K01979]
- 129252230: small subunit 18S ribosomal RNA [K01979]
- 129252231: small subunit 18S ribosomal RNA [K01979]
- 129252232: small subunit 18S ribosomal RNA [K01979]
- 129252233: small subunit 18S ribosomal RNA [K01979]
- 129252234: small subunit 18S ribosomal RNA [K01979]
- 129252235: small subunit 18S ribosomal RNA [K01979]
- 129252236: small subunit 18S ribosomal RNA [K01979]
- 129252238: small subunit 18S ribosomal RNA [K01979]
- 129252257: small subunit 18S ribosomal RNA [K01979]
- 129252263: small subunit 18S ribosomal RNA [K01979]
- 129252264: small subunit 18S ribosomal RNA [K01979]
- 129252266: small subunit 18S ribosomal RNA [K01979]
- 129252267: small subunit 18S ribosomal RNA [K01979]
- 129252268: small subunit 18S ribosomal RNA [K01979]
- 129252269: small subunit 18S ribosomal RNA [K01979]
- 129252270: small subunit 18S ribosomal RNA [K01979]
- 129252271: small subunit 18S ribosomal RNA [K01979]
- 129252282: small subunit 18S ribosomal RNA [K01979]
- 129252287: small subunit 18S ribosomal RNA [K01979]
- 129252288: small subunit 18S ribosomal RNA [K01979]
- 129252290: small subunit 18S ribosomal RNA [K01979]
- 129252291: small subunit 18S ribosomal RNA [K01979]
- 129252299: small subunit 18S ribosomal RNA [K01979]
- 129252301: small subunit 18S ribosomal RNA [K01979]
- 129252307: small subunit 18S ribosomal RNA [K01979]
- 129252308: small subunit 18S ribosomal RNA [K01979]
- 129252315: small subunit 18S ribosomal RNA [K01979]
- 129252316: small subunit 18S ribosomal RNA [K01979]
- 129252318: small subunit 18S ribosomal RNA [K01979]
- 129252319: small subunit 18S ribosomal RNA [K01979]
- 129252320: small subunit 18S ribosomal RNA [K01979]
- 129252321: small subunit 18S ribosomal RNA [K01979]
- 129252322: small subunit 18S ribosomal RNA [K01979]
- 129252335: small subunit 18S ribosomal RNA [K01979]
- 129252341: small subunit 18S ribosomal RNA [K01979]
- 129252342: small subunit 18S ribosomal RNA [K01979]
- 129252344: small subunit 18S ribosomal RNA [K01979]
- 129252345: small subunit 18S ribosomal RNA [K01979]
- 129252346: small subunit 18S ribosomal RNA [K01979]
- 129252354: small subunit 18S ribosomal RNA [K01979]
- 129252358: small subunit 18S ribosomal RNA [K01979]
- 129252359: small subunit 18S ribosomal RNA [K01979]
- 129252360: small subunit 18S ribosomal RNA [K01979]
- 129252361: small subunit 18S ribosomal RNA [K01979]
- 129252363: small subunit 18S ribosomal RNA [K01979]
- 129252364: small subunit 18S ribosomal RNA [K01979]
- 129252365: small subunit 18S ribosomal RNA [K01979]
- 129252383: small subunit 18S ribosomal RNA [K01979]
- 129252384: small subunit 18S ribosomal RNA [K01979]
- 129252386: small subunit 18S ribosomal RNA [K01979]
- 129252392: small subunit 18S ribosomal RNA [K01979]
- 129252393: small subunit 18S ribosomal RNA [K01979]
- 129252396: small subunit 18S ribosomal RNA [K01979]
- 129252397: small subunit 18S ribosomal RNA [K01979]
- 129252398: small subunit 18S ribosomal RNA [K01979]
- 129252399: small subunit 18S ribosomal RNA [K01979]
- 129252401: small subunit 18S ribosomal RNA [K01979]
- 129252414: small subunit 18S ribosomal RNA [K01979]
- 129252419: small subunit 18S ribosomal RNA [K01979]
- 129252420: small subunit 18S ribosomal RNA [K01979]
- 129252425: small subunit 18S ribosomal RNA [K01979]
- 129252426: small subunit 18S ribosomal RNA [K01979]
- 129252428: small subunit 18S ribosomal RNA [K01979]
- 129252429: small subunit 18S ribosomal RNA [K01979]
- 129252430: small subunit 18S ribosomal RNA [K01979]
- 129252431: small subunit 18S ribosomal RNA [K01979]
- 129252432: small subunit 18S ribosomal RNA [K01979]
- 129252448: small subunit 18S ribosomal RNA [K01979]
- 129252449: small subunit 18S ribosomal RNA [K01979]
- 129252450: small subunit 18S ribosomal RNA [K01979]
- 129252451: small subunit 18S ribosomal RNA [K01979]
- 129252452: small subunit 18S ribosomal RNA [K01979]
- 129252462: small subunit 18S ribosomal RNA [K01979]
- 129252468: small subunit 18S ribosomal RNA [K01979]
- 129252469: small subunit 18S ribosomal RNA [K01979]
- 129252471: small subunit 18S ribosomal RNA [K01979]
- 129252472: small subunit 18S ribosomal RNA [K01979]
- 129252473: small subunit 18S ribosomal RNA [K01979]
- 129252481: small subunit 18S ribosomal RNA [K01979]
- 129252486: small subunit 18S ribosomal RNA [K01979]
- 129252487: small subunit 18S ribosomal RNA [K01979]
- 129252497: small subunit 18S ribosomal RNA [K01979]
- 129252498: small subunit 18S ribosomal RNA [K01979]
- 129252500: small subunit 18S ribosomal RNA [K01979]
- 129252506: small subunit 18S ribosomal RNA [K01979]
- 129252507: small subunit 18S ribosomal RNA [K01979]
- 129252510: small subunit 18S ribosomal RNA [K01979]
- 129252511: small subunit 18S ribosomal RNA [K01979]
- 129252512: small subunit 18S ribosomal RNA [K01979]
- 129252520: small subunit 18S ribosomal RNA [K01979]
- 129252522: small subunit 18S ribosomal RNA [K01979]
- 129252528: small subunit 18S ribosomal RNA [K01979]
- 129252529: small subunit 18S ribosomal RNA [K01979]
- 129252531: small subunit 18S ribosomal RNA [K01979]
- 129252532: small subunit 18S ribosomal RNA [K01979]
- 129252533: small subunit 18S ribosomal RNA [K01979]
- 129252541: small subunit 18S ribosomal RNA [K01979]
- 129252545: small subunit 18S ribosomal RNA [K01979]
- 129252546: small subunit 18S ribosomal RNA [K01979]
- 129252551: small subunit 18S ribosomal RNA [K01979]
- 129252552: small subunit 18S ribosomal RNA [K01979]
- 129252556: small subunit 18S ribosomal RNA [K01979]
- 129252557: small subunit 18S ribosomal RNA [K01979]
- 129252565: small subunit 18S ribosomal RNA [K01979]
- 129252566: small subunit 18S ribosomal RNA [K01979]
- 129252568: small subunit 18S ribosomal RNA [K01979]
- 129252573: small subunit 18S ribosomal RNA [K01979]
- 129252574: small subunit 18S ribosomal RNA [K01979]
- 129252581: small subunit 18S ribosomal RNA [K01979]
- 129252582: small subunit 18S ribosomal RNA [K01979]
- 129252584: small subunit 18S ribosomal RNA [K01979]
- 129252585: small subunit 18S ribosomal RNA [K01979]
- 129252586: small subunit 18S ribosomal RNA [K01979]
- 129252587: small subunit 18S ribosomal RNA [K01979]
- 129252597: small subunit 18S ribosomal RNA [K01979]
- 129252598: small subunit 18S ribosomal RNA [K01979]
- 129252606: small subunit 18S ribosomal RNA [K01979]
- 129252608: small subunit 18S ribosomal RNA [K01979]
- 129252609: small subunit 18S ribosomal RNA [K01979]
- 129252610: small subunit 18S ribosomal RNA [K01979]
- 129252617: small subunit 18S ribosomal RNA [K01979]
- 129252621: small subunit 18S ribosomal RNA [K01979]
- 129252622: small subunit 18S ribosomal RNA [K01979]
- 129252628: small subunit 18S ribosomal RNA [K01979]
- 129252629: small subunit 18S ribosomal RNA [K01979]
- 129252631: small subunit 18S ribosomal RNA [K01979]
- 129252636: small subunit 18S ribosomal RNA [K01979]
- 129252637: small subunit 18S ribosomal RNA [K01979]
- 129252642: small subunit 18S ribosomal RNA [K01979]
- 129252643: small subunit 18S ribosomal RNA [K01979]
- 129252649: small subunit 18S ribosomal RNA [K01979]
- 129252651: small subunit 18S ribosomal RNA [K01979]
- 129252657: small subunit 18S ribosomal RNA [K01979]
- 129252658: small subunit 18S ribosomal RNA [K01979]
- 129252660: small subunit 18S ribosomal RNA [K01979]
- 129252665: small subunit 18S ribosomal RNA [K01979]
- 129252666: small subunit 18S ribosomal RNA [K01979]
- 129252668: small subunit 18S ribosomal RNA [K01979]
- 129252669: small subunit 18S ribosomal RNA [K01979]
- 129252670: small subunit 18S ribosomal RNA [K01979]
- 129252678: small subunit 18S ribosomal RNA [K01979]
- 129252683: small subunit 18S ribosomal RNA [K01979]
- 129252684: small subunit 18S ribosomal RNA [K01979]
- 129252685: small subunit 18S ribosomal RNA [K01979]
- 129252693: small subunit 18S ribosomal RNA [K01979]
- 129252694: small subunit 18S ribosomal RNA [K01979]
- 129252700: small subunit 18S ribosomal RNA [K01979]
- 129252701: small subunit 18S ribosomal RNA [K01979]
- 129252703: small subunit 18S ribosomal RNA [K01979]
- 129252709: small subunit 18S ribosomal RNA [K01979]
- 129252711: small subunit 18S ribosomal RNA [K01979]
- 129252717: small subunit 18S ribosomal RNA [K01979]
- 129252718: small subunit 18S ribosomal RNA [K01979]
- 129252725: small subunit 18S ribosomal RNA [K01979]
- 129252726: small subunit 18S ribosomal RNA [K01979]
- 129252731: small subunit 18S ribosomal RNA [K01979]
- 129252732: small subunit 18S ribosomal RNA [K01979]
- 129252733: small subunit 18S ribosomal RNA [K01979]
- 129252735: small subunit 18S ribosomal RNA [K01979]
- 129252741: small subunit 18S ribosomal RNA [K01979]
- 129252748: small subunit 18S ribosomal RNA [K01979]
- 129252749: small subunit 18S ribosomal RNA [K01979]
- 129252750: small subunit 18S ribosomal RNA [K01979]
- 129252752: small subunit 18S ribosomal RNA [K01979]
- 129252757: small subunit 18S ribosomal RNA [K01979]
- 129252758: small subunit 18S ribosomal RNA [K01979]
- 129252760: small subunit 18S ribosomal RNA [K01979]
- 129252761: small subunit 18S ribosomal RNA [K01979]
- 129252768: small subunit 18S ribosomal RNA [K01979]
- 129252769: small subunit 18S ribosomal RNA [K01979]
- 129252771: small subunit 18S ribosomal RNA [K01979]
- 129252774: small subunit 18S ribosomal RNA [K01979]
- 129252783: small subunit 18S ribosomal RNA [K01979]
- 129252784: small subunit 18S ribosomal RNA [K01979]
- 129252786: small subunit 18S ribosomal RNA [K01979]
- 129252791: small subunit 18S ribosomal RNA [K01979]
- 129252792: small subunit 18S ribosomal RNA [K01979]
- 129252797: small subunit 18S ribosomal RNA [K01979]
- 129252798: small subunit 18S ribosomal RNA [K01979]
- 129252803: small subunit 18S ribosomal RNA [K01979]
- 129252804: small subunit 18S ribosomal RNA [K01979]
- 129252806: small subunit 18S ribosomal RNA [K01979]
- 129252811: small subunit 18S ribosomal RNA [K01979]
- 129252812: small subunit 18S ribosomal RNA [K01979]
- 129252816: small subunit 18S ribosomal RNA [K01979]
- 129252817: small subunit 18S ribosomal RNA [K01979]
- 129252824: small subunit 18S ribosomal RNA [K01979]
- 129252825: small subunit 18S ribosomal RNA [K01979]
- 129252829: small subunit 18S ribosomal RNA [K01979]
- 129252833: small subunit 18S ribosomal RNA [K01979]
- 129252834: small subunit 18S ribosomal RNA [K01979]
- 129251073: large subunit 28S/25S ribosomal RNA [K01982]
- 129251074: large subunit 28S/25S ribosomal RNA [K01982]
- 129251075: large subunit 28S/25S ribosomal RNA [K01982]
- 129251076: large subunit 28S/25S ribosomal RNA [K01982]
- 129251077: large subunit 28S/25S ribosomal RNA [K01982]
- 129251078: large subunit 28S/25S ribosomal RNA [K01982]
- 129251079: large subunit 28S/25S ribosomal RNA [K01982]
- 129251421: large subunit 28S/25S ribosomal RNA [K01982]
- 129251435: large subunit 28S/25S ribosomal RNA [K01982]
- 129251436: large subunit 28S/25S ribosomal RNA [K01982]
- 129251540: large subunit 28S/25S ribosomal RNA [K01982]
- 129251541: large subunit 28S/25S ribosomal RNA [K01982]
- 129251542: large subunit 28S/25S ribosomal RNA [K01982]
- 129251543: large subunit 28S/25S ribosomal RNA [K01982]
- 129251559: large subunit 28S/25S ribosomal RNA [K01982]
- 129251560: large subunit 28S/25S ribosomal RNA [K01982]
- 129251561: large subunit 28S/25S ribosomal RNA [K01982]
- 129251571: large subunit 28S/25S ribosomal RNA [K01982]
- 129251572: large subunit 28S/25S ribosomal RNA [K01982]
- 129251573: large subunit 28S/25S ribosomal RNA [K01982]
- 129251594: large subunit 28S/25S ribosomal RNA [K01982]
- 129251595: large subunit 28S/25S ribosomal RNA [K01982]
- 129251596: large subunit 28S/25S ribosomal RNA [K01982]
- 129251597: large subunit 28S/25S ribosomal RNA [K01982]
- 129251598: large subunit 28S/25S ribosomal RNA [K01982]
- 129251599: large subunit 28S/25S ribosomal RNA [K01982]
